A KEGG organism pathway
Organism: Leishmania donovani (Eukaryotes > Protists > Euglenozoa > Kinetoplasts)
Derived from the reference map by orthology, which does not show that the pathway is active here.

Interactions and regulation (reference wiring, genes placed by orthology)
  LDBPK_350580 [CHMP5] binds LDBPK_292610 [VPS4]/LDBPK_343130 [VPS4].
  LDBPK_292610 [VPS4]/LDBPK_343130 [VPS4] binds LDBPK_050740 [VTA1].
  LDBPK_332010 [CHMP1]/LDBPK_354470 [CHMP1] binds the complex of LDBPK_292610 [VPS4]/LDBPK_343130 [VPS4] + LDBPK_050740 [VTA1] and LDBPK_271350 [CHMP2A].
  LDBPK_364040 [CHMP4A_B] binds LDBPK_271540 [PDCD6IP].

Genes
  LDBPK_044320: hypothetical protein [K00889; EC 2.7.1.68]
  LDBPK_361700: clathrin heavy chain, putative [K04646]
  LDBPK_070060: alpha-adaptin-like protein [K11824]
  LDBPK_363180: clathrin coat assembly protein-like protein [K11826]
  LDBPK_342100: clathrin coat assembly protein AP17, putative [K11827]
  LDBPK_250680: epsin, putative [K12471]
  LDBPK_191190: actin-related protein 2, putative [K17260]
  LDBPK_151410: actin-related protein 3, putative arp3 [K18584]
  LDBPK_020570: ARP2/3 complex subunit, putative [K05755]
  LDBPK_283000: heat-shock protein hsp70, putative [K03283]
  LDBPK_283040: heat shock protein 70, putative [K03283]
  LDBPK_261220: heat shock protein 70-related protein [K03283]
  LDBPK_241320: hypothetical protein [K18465]
  LDBPK_271560: hypothetical protein [K18464]
  LDBPK_321110: vacuolar sorting-like protein [K18467]
  LDBPK_363580: vacuolar protein sorting-associated protein-like protein [K18466]
  LDBPK_210530: vacuolar sorting-associated-like protein [K18468]
  LDBPK_180890: rab7 GTP binding protein, putative [K07897; EC 3.6.5.2]
  LDBPK_365400: vacuolar protein sorting-associated protein-like protein [K12184]
  LDBPK_341570: hypothetical protein [K12188]
  LDBPK_190740: hypothetical protein [K12190]
  LDBPK_360330: hypothetical protein [K12189]
  LDBPK_160940: hypothetical protein [K12195]
  LDBPK_364040: hypothetical protein [K12194]
  LDBPK_363600: SNF7-like protein [K12193]
  LDBPK_271350: hypothetical protein [K12191]
  LDBPK_292610: vacuolar protein sorting-associated protein 4 [K12196]
  LDBPK_343130: ATPase-like protein [K12196]
  LDBPK_050740: hypothetical protein [K12199]
  LDBPK_332010: vesicular protein trafficking mediator, putative [K12197]
  LDBPK_354470: hypothetical protein [K12197]
  LDBPK_350580: SNF-7-like protein, conserved [K12198]
  LDBPK_271540: hypothetical protein [K12200]
  LDBPK_362360: vacuolar protein sorting-associated protein 45-like protein [K12479]
  LDBPK_100960: small GTP-binding protein Rab11, putative [K07904]
  LDBPK_321650: hypothetical protein [K12486]
  LDBPK_321290: ADP-ribosylation factor GTPase activating protein 1, putative [K12492]
  LDBPK_130600: hypothetical protein [K12493]
  LDBPK_312350: ADP-ribosylation factor, putative [K07937]
  LDBPK_040470: ADP-ribosylation factor, putative [K07937]
  LDBPK_312890: ADP-ribosylation factor, putative [K07937]

Name of this pathway: Endocytosis - Leishmania donovani
KEGG pathway ldo04144
Class: Cellular Processes > Transport and catabolism
